# RNA processing > RNA modification > pseudouridylation > tRNA pseudouridine synthase (TruA)

Organism: Glycine max
Source: MapMan bin assignment (PLAZA 5.0)

Genes assigned to this bin (14):
- Glyma.05G220800
- Glyma.17G075500
- LOC100775575 (tRNA pseudouridine synthase A 1)
- LOC100776123 (putative tRNA pseudouridine synthase)
- LOC100776655 (putative tRNA pseudouridine synthase)
- LOC100778978 (tRNA pseudouridine synthase A)
- LOC100789957 (tRNA pseudouridine synthase A)
- LOC100791132 (putative tRNA pseudouridine synthase)
- LOC100799818 (tRNA pseudouridine synthase A-like)
- LOC100801367 (tRNA pseudouridine synthase A 1)
- LOC100802586 (tRNA pseudouridine synthase A)
- LOC100805965 (tRNA pseudouridine(38/39) synthase)
- LOC100811976 (tRNA pseudouridine synthase A)
- LOC100819075 (tRNA pseudouridine(38/39) synthase)

Identifier: 16.5.3.1
Parent bin: RNA processing > RNA modification > pseudouridylation
